UTP and CTP dephosphorylation I

Organism: Ostreococcus lucimarinus
Source: OlucimarinusCyc enzyme list, placed on PMN pathways by enzyme name (computationally predicted pathway/genome database)

Steps:
1. 2 H2O + UTP => 2 H+ + 2 phosphate + UMP (EC 3.6.1.5; RXN-12199)
   no enzyme is linked to this step in the database
2. UMP + H2O => uridine + phosphate (EC 3.1.3.5; RXN-14025)
   no enzyme is linked to this step in the database
3. 2 H2O + CTP => 2 H+ + 2 phosphate + CMP (EC 3.6.1.5; RXN-12200)
   no enzyme is linked to this step in the database
4. CMP + H2O => cytidine + phosphate (EC 3.1.3.91, 3.1.3.5; RXN-14026)
   no enzyme is linked to this step in the database
5. ATP + UTP + L-glutamine + H2O => 2 H+ + ADP + phosphate + CTP + L-glutamate (EC 6.3.4.2; CTPSYN-RXN)
   enzyme: CTP synthetase, encoded by EUGENE.0100010387

Genes (1): EUGENE.0100010387

Identifier: PWY-7185
Synonyms: pyrimidine nucleotides dephosphorylation
Pathway class: UTP and CTP Dephosphorylation
Linked pathways: UTP -> superpathway of pyrimidine ribonucleotides de novo biosynthesis
Evidence in the reference record: computational

Summary (from the reference record of this pathway):
General Background The de novo pathway of pyrimidine nucleotide synthesis produces only the uridine ribonucleotide UMP. All other ribo- and deoxyribonucleotides have to be derived from that nucleotide. Neither UMP nor UDP can be directly converted to CMP or CDP, respectively. The only uridine-based nucleotide that can be converted to a cytidine-based nucleotide is the triphosphate form UTP. Thus the conversion of uridine-based nucleotides to cytidine-based nucleotides involves the phosphorylation of the de novo-synthesized UMP to UTP and its conversion to CTP (see UTP and CTP de novo biosynthesis). Since the mono- and diphosphate forms are essential for protein and lipid glycosylation reactions (for example, in compounds such as CDP-glycerol and CMP-3-deoxy-β-D-manno-octulosonate), nucleotide triphosphates need to be dephosphorylated to the mono- and diphosphate forms. There are many enzymes that catalyze phosphorylation, dephosphorylation, and amination of pyrimidine nucleotides, and these enzymes are often restricted to specific taxonomic groups. Thus, several pathway variants exist in MetaCyc to describe these transformations. About This Pathway This pathway is predicted to occur only in eukaryotes and thermophilic bacteria and archaea, since one of its key enzymes, EC 3.6.1.15, nucleoside-triphosphatase, is not present in mesophilic bacteria (note that in this pathway display, the reactions of this enzyme are actually labeled as [EC 3.6.1.5]). This enzyme removes the terminal phosphate group from nucleoside triphosphates, generating the corresponding diphophates. Even though the enzymes EC 6.3.4.2, CTP synthase (glutamine hydrolysing), CTP synthase, and EC 3.1.3.5, 5′-nucleotidase, 5′-nucleotidase, have not been studied in plants at this time, they are predicted to function in them [PMID 16669783].
